MapMan bin: Cell wall organisation > hemicellulose > xyloglucan > biosynthesis > 1,6-alpha-xylosyltransferase (XXT)
Species: Daucus carota
Database: MapMan bin assignment (PLAZA 5.0)
Identifier: 21.2.1.1.2
Parent bin: Cell wall organisation > hemicellulose > xyloglucan > biosynthesis

Genes assigned to this bin (4):
- DCAR_016579
- DCAR_025348
- DCAR_026038
- DCAR_029259
